# Cell cycle organisation > cell cycle control > cyclin-dependent regulation > cyclin-dependent protein kinase complex > catalytic component CDKC

Organism: Carpinus fangiana
Source: MapMan bin assignment (PLAZA 5.0)

Genes assigned to this bin (1):
- Cfa002654

Identifier: 13.1.1.2.3
Parent bin: Cell cycle organisation > cell cycle control > cyclin-dependent regulation > cyclin-dependent protein kinase complex
